Organism: Sporormia fimetaria CBS 119925. Proteins placed by automatic annotation (unreviewed entries).

Member: purine-nucleoside phosphorylase (EC 2.4.2.1). Genes: M011DRAFT_438317 (A0A6A6VI41)
  a purine D-ribonucleoside + phosphate = a purine nucleobase + alpha-D-ribose 1-phosphate [RHEA:19805]

Pathway: purine nucleoside salvage (purine metabolism) in Sporormia fimetaria CBS 119925.
